Organism: Lodderomyces orthopsilosis Co 90-125. Proteins placed by automatic annotation (unreviewed entries).

Sub-pathway: glutathione from L-cysteine and L-glutamate
Step 1 of 2: glutamate--cysteine ligase (EC 6.3.2.2). Genes: CORT_0A07680 (H8WX14)
  L-cysteine + L-glutamate + ATP = gamma-L-glutamyl-L-cysteine + ADP + phosphate + H(+) [RHEA:13285]
Step 2 of 2: glutathione synthase (EC 6.3.2.3). Genes: CORT_0G02320 (H8XAR2)
  gamma-L-glutamyl-L-cysteine + glycine + ATP = glutathione + ADP + phosphate + H(+) [RHEA:13557]

Pathway: glutathione biosynthesis (sulfur metabolism) in Lodderomyces orthopsilosis Co 90-125.
